# Biosynthesis of unsaturated fatty acids - Moritella marina
KEGG pathway mmaa01040
Organism: Moritella marina (Prokaryotes > Bacteria > other Gammaproteobacteria > Moritella)
Projected from a reference pathway through KEGG orthologs, so not all of it need apply to this organism.
Only part of this genome's gene assignments is listed here.
Class: Metabolism > Lipid metabolism

Reactions:
* Palmitoyl-CoA => Hexadecanoic acid. Palmitoyl-CoA + H2O <=> CoA + Hexadecanoic acid (R01274, EC 3.1.2.2, 3.1.2.20, 3.1.2.-). Catalysed by acyl-CoA thioesterase I: FR932_12395; acyl-CoA thioesterase II: tesB (FR932_13650); acyl-CoA thioesterase: yciA (FR932_13750).
* Stearoyl-CoA => Oleoyl-CoA. Stearoyl-CoA + 2 Ferrocytochrome b5 + Oxygen + 2 H+ <=> Oleoyl-CoA + 2 Ferricytochrome b5 + 2 H2O (R02222, EC 1.14.19.1). Catalysed by stearoyl-CoA desaturase (Delta-9 desaturase): FR932_04545.
* Links Stearoyl-CoA and Oleoyl-CoA. Stearoyl-CoA + NADPH + H+ + Oxygen <=> Oleoyl-CoA + NADP+ + 2 H2O (R12048, EC 1.14.19.-). Catalysed by NADPH-dependent stearoyl-CoA 9-desaturase: FR932_20230.
* Palmitoyl-CoA => Palmitoleoyl-CoA. Palmitoyl-CoA + 2 Ferrocytochrome b5 + Oxygen + 2 H+ <=> Palmitoleoyl-CoA + 2 Ferricytochrome b5 + 2 H2O (R12173, EC 1.14.19.1). Catalysed by stearoyl-CoA desaturase (Delta-9 desaturase): FR932_04545.
